Organism: Lutibacter flavus. Proteins placed by automatic annotation (unreviewed entries).

Other members. Genes: SAMN04488111_1081 (A0A238VVA2)

Pathway: dimethylallyl diphosphate biosynthesis (isoprenoid biosynthesis) in Lutibacter flavus.
